Molybdopterin biosynthesis in Bifidobacterium longum sub infantis ATCC 15697

Genome GCF_000020425.1 (Actinomycetota); 1 of 12 orthologous groups present.

- ThiF, Molybdopterin biosynthesis adenylyltransferase (COG0476; EC 2.7.7.80): BLON_RS09730 (WP_012578159.1, 269 aa), BLON_RS11135 (WP_012578419.1, 356 aa)
Not found in this genome: ModA (COG0725), ModB (COG4149), ModC (COG4148), MoaA (COG2896), MoaC (COG0315), MoaE (COG0314), MoaD (COG1977), MobA (COG0746), MobB (COG1763), MoeA (COG0303), MoaB (COG0521)
